MapMan bin: RNA biosynthesis > RNA polymerase II-dependent transcription > transcription co-activation > MEDIATOR complex > tail module > component MED5/MED24/MED33
Species: Arabidopsis thaliana
Database: MapMan bin assignment (PLAZA 5.0)
Identifier: 15.3.4.4.3.3
Parent bin: RNA biosynthesis > RNA polymerase II-dependent transcription > transcription co-activation > MEDIATOR complex > tail module

Genes assigned to this bin (2):
- RFR1 (REF4-related 1)
- REF4 (reduced epidermal fluorescence 4)
